RNA biosynthesis > RNA polymerase II-dependent transcription > transcription initiation > TFIIh basal transcription factor complex > core module > component TFB1
Cardamine hirsuta, MapMan bin assignment (PLAZA 5.0)

Identifier: 15.3.3.5.1.4
Parent bin: RNA biosynthesis > RNA polymerase II-dependent transcription > transcription initiation > TFIIh basal transcription factor complex > core module

Genes assigned to this bin (2):
- CARHR045410
- CARHR219980
